Pathway: C5-Branched dibasic acid metabolism - Nocardiopsis sp. LDBS0036
KEGG pathway nocb00660
Organism: Nocardiopsis sp. LDBS0036 (Prokaryotes > Bacteria > Actinomycetota > Nocardiopsis)
Derived from the reference map by orthology, which does not show that the pathway is active here.
Only part of this genome's gene assignments is listed here.
Class: Metabolism > Carbohydrate metabolism

Isoleucine biosynthesis, pyruvate => 2-oxobutanoate (module M00535, partly present):
1) Pyruvate => (R)-2-Methylmalate. Reaction R07399.
2) (R)-2-Methylmalate <=> 2-Methylmaleate. (R)-2-Methylmalate <=> 2-Methylmaleate + H2O (R03896, EC 4.2.1.35). Catalysed by 3-isopropylmalate/(R)-2-methylmalate dehydratase large subunit: leuC (UIS43_22490); 3-isopropylmalate/(R)-2-methylmalate dehydratase small subunit: leuD (UIS43_22495).
3) 2-Methylmaleate <=> D-erythro-3-Methylmalate. 2-Methylmaleate + H2O <=> D-erythro-3-Methylmalate (R03898, EC 4.2.1.35). Catalysed by 3-isopropylmalate/(R)-2-methylmalate dehydratase large subunit: leuC; 3-isopropylmalate/(R)-2-methylmalate dehydratase small subunit: leuD.
4) D-erythro-3-Methylmalate <=> 2-Oxobutanoate. 2-Oxobutanoate + CO2 + NADH + H+ <=> D-erythro-3-Methylmalate + NAD+ (R00994, EC 1.1.1.85). Catalysed by 3-isopropylmalate dehydrogenase: UIS43_22425.

Further reactions:
  Pyruvate => Parapyruvate. Parapyruvate <=> 2 Pyruvate (R00008, EC 4.1.3.17). Catalysed by 4-hydroxy-4-methyl-2-oxoglutarate aldolase: UIS43_00825.
  Pyruvate => (S)-2-Acetolactate. (S)-2-Acetolactate + CO2 <=> 2 Pyruvate (R00226, EC 2.2.1.6). Catalysed by acetolactate synthase I/II/III large subunit: UIS43_22405, UIS43_26325; acetolactate synthase I/III small subunit: ilvN (UIS43_22410).
  Itaconate <=> Itaconyl-CoA. ATP + Itaconate + CoA <=> ADP + Orthophosphate + Itaconyl-CoA (R02404, EC 6.2.1.5). Catalysed by succinyl-CoA synthetase alpha subunit: sucD (UIS43_14255), sucD (UIS43_21840); succinyl-CoA synthetase beta subunit: sucC (UIS43_14260), sucC (UIS43_21835).
  Itaconyl-CoA <=> Itaconate. Succinyl-CoA + Itaconate <=> Succinate + Itaconyl-CoA (R02407, EC 2.8.3.-). Catalysed by itaconate CoA-transferase: UIS43_27755.
  (S)-2-Methylmalate <=> (3S)-Citramalyl-CoA. Succinyl-CoA + (S)-2-Methylmalate <=> Succinate + (3S)-Citramalyl-CoA (R03154, EC 2.8.3.22). Catalysed by itaconate CoA-transferase: UIS43_27755.
